Pyridoxal phosphate biosynthesis in Mangrovibacillus cuniculi R1DC41

Genome GCF_015482585.1 (Bacilli); 3 of 8 orthologous groups present.

- PdxB, 4-phosphoerythronate dehydrogenase (COG1052; EC 1.1.1.290): G8O30_RS10695 (WP_239672051.1, 322 aa)
- SNZ1, Pyridoxal 5'-phosphate synthase subunit PdxS (COG0214; EC 4.3.3.6): G8O30_RS13760 (WP_239672624.1, 293 aa)
- SNZ2, Pyridoxal 5'-phosphate synthase subunit PdxT (glutamine amidotransferase) (COG0311; EC 4.3.3.6): G8O30_RS13765 (WP_239672625.1, 196 aa)
Not found in this genome: dxs (COG1154), pdxA (COG1995), pdxJ (COG0854), pdxK (COG2240), pdxH (COG0259)
